Haecon_GEMv0.0 (haecon-GEM): Pyrimidine metabolism
Organism: Haemonchus contortus
67 reactions and 34 genes.

- ADP + CTP ⇌ ATP + CDP in the mitochondria. ATP:CDP phosphotransferase (EC 2.7.4.6), encoded by V3C99_003714 or V3C99_006384. PMID 132087.
- ADP + dCTP ⇌ ATP + dCDP in the cytosol. ATP:dCDP phosphotransferase (EC 2.7.4.6), encoded by V3C99_003714 or V3C99_006384. PMID 11768308, 2546816, 2832402.
- ADP + dCDP ⇌ ATP + dCMP in the cytosol. ATP:dCMP phosphotransferase (EC 2.7.4.14), encoded by V3C99_013510. PMID 10462544, 11912132.
- dCMP + H2O → deoxycytidine + Pi in the cytosol. 2'-deoxycytidine 5'-monophosphate phosphohydrolase (EC 3.1.3.5), encoded by V3C99_005535 or V3C99_016449. PMID 11690631, 17405878, 6284244, 7999131.
- deoxycytidine + H2O → deoxyuridine + NH3 in the cytosol. deoxycytidine aminohydrolase (EC 3.5.4.14), encoded by V3C99_005426.
- deoxyuridine + dGTP → dGDP + dUMP + H+ in the cytosol. MAR06623 (EC 2.7.1.21), encoded by V3C99_007351. PMID 11812127.
- 5,10-methylene-THF + dUMP ⇌ dihydrofolate + dTMP in the cytosol. 5,10-Methylenetetrahydrofolate:dUMP C-methyltransferase (EC 2.1.1.45), encoded by V3C99_006240. PMID 15375535, 15992031, 34155, 3567221, 8621617.
- dTMP + H2O → Pi + thymidine in the cytosol. thymidylate 5'-phosphohydrolase (EC 3.1.3.5, 3.1.3.35), encoded by V3C99_005535 or V3C99_016449. PMID 14235544, 15262124, 15990964.
- ADP + dTDP ⇌ ATP + dTMP in the cytosol. ATP:dTMP phosphotransferase (EC 2.7.4.12, 2.7.4.9), encoded by V3C99_010977. PMID 8845311.
- ATP + dUDP → ADP + dUTP in the mitochondria. ATP:dUDP phosphotransferase (EC 2.7.4.6), encoded by V3C99_003714 or V3C99_006384. PMID 132087.
- dUTP + H2O → dUMP + H+ + PPi in the mitochondria. dUTP nucleotidohydrolase (EC 3.6.1.23, 3.6.1.19), encoded by V3C99_002302 or V3C99_013281. PMID 8631816.
- dUTP + H2O + oxidized thioredoxin ⇌ thioredoxin + UTP in the mitochondria. 2'-deoxyuridine 5'-triphosphate:oxydized-thioredoxin 2'-oxidoreductase (EC 1.17.4.1), encoded by (V3C99_000041 and V3C99_001910 and V3C99_014447) or (V3C99_000041 and V3C99_001910). PMID 6997299, 8483833.
- dADP + dTTP ⇌ dATP + dTDP in the mitochondria. MAR06615 (EC 2.7.4.6), encoded by V3C99_003714 or V3C99_006384. PMID 3026468.
- dADP + dTDP ⇌ dATP + dTMP in the mitochondria. MAR06612 (EC 2.7.4.9), encoded by V3C99_010977. PMID 8024690.
- dTMP + H2O → Pi + thymidine in the mitochondria. thymidylate 5'-phosphohydrolase (EC 3.1.3.5, 3.1.3.35), encoded by V3C99_005535 or V3C99_016449. PMID 14235544, 15262124, 15990964.
- ATP + dTMP → ADP + dTDP in the mitochondria. DTMP Kinase in Mitochondria, encoded by V3C99_010977. PMID 17403938.
- dADP + dTTP ⇌ dATP + dTDP in the nucleus. MAR06616 (EC 2.7.4.6), encoded by V3C99_003714 or V3C99_006384. PMID 3026468.
- dADP + dTDP ⇌ dATP + dTMP in the nucleus. MAR06613 (EC 2.7.4.9), encoded by V3C99_010977. PMID 8024690.
- 2-methyl-3-oxopropanoate + alanine ⇌ D-3-amino-isobutanoate + pyruvate in the mitochondria. (R)-3-Amino-2-methylpropanoate:pyruvate aminotransferase (EC 2.6.1.40), encoded by V3C99_004601. PMID 5773299.
- H+ + NADPH + oxidized thioredoxin → NADP+ + thioredoxin in the cytosol. NADPH:oxidized-thioredoxin oxidoreductase (EC 1.8.1.9), encoded by V3C99_001116. PMID 10462449, 11060283, 15110392.
- ADP + UDP ⇌ ATP + UMP in the cytosol. ATP:UMP phosphotransferase (EC 2.7.4.14, 2.7.4.4), encoded by V3C99_013510. PMID 10462544, 11912132, 132087, 7581800, 8867780.
- H2O + UMP → Pi + uridine in the cytosol. uridine 5'-monophosphate phosphohydrolase (EC 3.1.3.5), encoded by V3C99_005535 or V3C99_016449.
- ITP + uridine → H+ + IDP + UMP in the cytosol. MAR03969 (EC 2.7.1.48), encoded by V3C99_015902.
- Pi + uridine ⇌ ribose-1-phosphate + uracil in the cytosol. uridine:phosphate alpha-D-ribosyltransferase (EC 2.4.2.3), encoded by V3C99_000905. PMID 8339277.
- PRPP + uracil → PPi + UMP in the cytosol. UMP:diphosphate phospho-alpha-D-ribosyltransferase (EC 2.4.2.9), encoded by V3C99_005604.
- 5,6-Dihydrouracil + NADP+ ⇌ H+ + NADPH + uracil in the cytosol. 5,6-Dihydrouracil:NADP+ oxidoreductase (EC 1.3.1.2), encoded by V3C99_004348. PMID 15450176, 8429016.
- H2O + pseudouridine-5-phosphate ⇌ ribose-5-phosphate + uracil in the cytosol. uracil hydro-lyase (adding D-ribose 5-phosphate (EC 4.2.1.70), encoded by V3C99_002020.
- ATP + uridine → ADP + H+ + UMP in the cytosol. ATP:uridine 5'-phosphotransferase (EC 2.7.1.48), encoded by V3C99_009409 or V3C99_015902. PMID 11306702, 9923963.
- dUTP + uridine → dUDP + H+ + UMP in the cytosol. MAR05352 (EC 2.7.1.48), encoded by V3C99_009409 or V3C99_015902. PMID 11306702, 11494055, 64250, 9923963.
- ADP + dUTP ⇌ ATP + dUDP in the cytosol. ATP:dUDP phosphotransferase (EC 2.7.4.6), encoded by V3C99_003714 or V3C99_006384. PMID 132087.
- 2 ATP + glutamine + H2O + HCO3- → 2 ADP + carbamoyl-phosphate + glutamate + 2 H+ + Pi in the cytosol. HCO3-:L-glutamine amido-ligase (ADP-forming, carbamate-phosphorylating) (EC 6.3.5.5), encoded by V3C99_005746. PMID 2472341, 29209, 8089153.
- H+ + N-carbamoyl-L-aspartate + Pi ⇌ aspartate + carbamoyl-phosphate in the cytosol. carbamoyl-phosphate:L-aspartate carbamoyltransferase (EC 2.1.3.2), encoded by V3C99_005746. PMID 13319326, 29209.
- H2O + UDP → H+ + Pi + UMP in the endoplasmic reticulum. UDP phosphohydrolase (EC 3.6.1.5, 3.6.1.6), encoded by V3C99_004584 or V3C99_005589. PMID 10858452.
- H2O + UDP → H+ + Pi + UMP in the extracellular. UDP phosphohydrolase (EC 3.6.1.5, 3.6.1.6), encoded by V3C99_004584 or V3C99_005589. PMID 10858452.
- CMP + H2O → cytidine + Pi in the cytosol. cytidine-5'-monophosphate phosphohydrolase (EC 3.1.3.5), encoded by V3C99_005535 or V3C99_016449. PMID 7479738.
- cytidine + GTP → CMP + GDP + H+ in the cytosol. GTP:cytidine 5'-phosphotransferase (EC 2.7.1.-), encoded by V3C99_007477 or V3C99_008847 or V3C99_017293.
- cytidine + H2O → NH3 + uridine in the cytosol. Cytidine aminohydrolase (EC 3.5.4.5), encoded by V3C99_005426. PMID 17066440, 17560270, 17640070, 17672864, 18306229.
- cytidine + dUTP → CMP + dUDP + H+ in the cytosol. MAR04676 (EC 2.7.1.48), encoded by V3C99_009409 or V3C99_015902. PMID 11306702, 9923963.
- CMP + H2O → cytidine + Pi in the extracellular. cytidine-5'-monophosphate phosphohydrolase (EC 3.1.3.5), encoded by V3C99_005535 or V3C99_016449. PMID 7479738.
- H+ + PEP + UDP → pyruvate + UTP in the cytosol. UTP:pyruvate 2-O-phosphotransferase (EC 2.7.1.40), encoded by V3C99_004969. PMID 1009117, 7154942.
- dTDP + H+ + PEP ⇌ dTTP + pyruvate in the cytosol. MAR06627 (EC 2.7.1.40), encoded by V3C99_004969. PMID 8967971, 10585400.
- dADP + dTTP ⇌ dATP + dTDP in the cytosol. MAR06614 (EC 2.7.4.6), encoded by V3C99_003714 or V3C99_006384. PMID 3026468.
- ADP + dTTP ⇌ ATP + dTDP in the cytosol. ATP:dTDP phosphotransferase (EC 2.7.4.6), encoded by V3C99_003714 or V3C99_006384. PMID 132087.
- ADP + UTP ⇌ ATP + UDP in the cytosol. ATP:UDP phosphotransferase (EC 2.7.4.6), encoded by V3C99_003714 or V3C99_006384. PMID 132087.
- ATP + NH3 + UTP → ADP + CTP + H+ + Pi in the cytosol. UTP:ammonia ligase (ADP-forming) (EC 6.3.4.2), encoded by V3C99_016132. PMID 10064135, 7695960, 8365402, 932036.
- ADP + CTP ⇌ ATP + CDP in the cytosol. ATP:CDP phosphotransferase (EC 2.7.4.6), encoded by V3C99_003714 or V3C99_006384. PMID 132087.
- ATP + glutamine + H2O + UTP → ADP + CTP + glutamate + 2 H+ + Pi in the cytosol. UTP:L-glutamine amido-ligase (ADP-forming) (EC 6.3.4.2), encoded by V3C99_016132. PMID 16820675, 932036.
- H2O + UTP → H+ + PPi + UMP in the extracellular. uridine triphosphate pyrophosphohydrolase (EC 3.6.1.19), encoded by V3C99_002302. PMID 15652174, 16752921, 17095758.
- 5,6-Dihydrouracil + H2O → 3-ureidopropionate + H+ in the cytosol. 5,6-Dihydrouracil amidohydrolase (EC 3.5.2.2), encoded by V3C99_009811. PMID 2827580.
- H+ + NADH + thymine → dihydrothymine + NAD+ in the cytosol. 5,6-dihydrothymine:NAD+ oxidoreductase (EC 1.3.1.2), encoded by V3C99_004348. PMID 1260500, 8615641.
- dihydrothymine + H2O → 3-ureidoisobutyrate + H+ in the cytosol. (R)-5,6-dihydrothymine amidohydrolase (EC 3.5.2.2), encoded by V3C99_009811. PMID 17065093.
- 3-ureidoisobutyrate + H+ + H2O → CO2 + D-3-amino-isobutanoate + NH3 in the cytosol. (R)-3-ureidoisobutyrate amidohydrolase (EC 3.5.1.6), encoded by V3C99_013517. PMID 10542323, 3678231, 11508704, 5773299.
- H+ + NADH + thymine → dihydrothymine + NAD+ in the mitochondria. 5,6-dihydrothymine:NAD+ oxidoreductase (EC 1.3.1.2), encoded by V3C99_004348. PMID 1260500, 8615641.
- H+ + NADPH + thymine → dihydrothymine + NADP+ in the cytosol. 5,6-Dihydrothymine:NADP+ oxidoreductase (EC 1.3.1.2), encoded by V3C99_004348. PMID 15450176.
- (S)-dihydroorotate + H2O ⇌ H+ + N-carbamoyl-L-aspartate in the cytosol. (S)-dihydroorotate amidohydrolase (EC 3.5.2.3), encoded by V3C99_005746. PMID 2903106, 4831620.
- (S)-dihydroorotate + FMN ⇌ orotate + FMNH2 in the cytosol. (S)-dihydroorotate:NAD+ oxidoreductase (EC 1.3.5.2, 1.3.1.14), encoded by V3C99_003607. PMID 184741, 199900, 216313, 2540819, 3733756, 6186531, 7196415, 8925840, 9179295.
- orotate + PRPP → orotidine-5-phosphate + PPi in the cytosol. Orotidine-5'-phosphate:diphosphate phospho-alpha-D-ribosyl-transferase (EC 2.4.2.10), encoded by V3C99_004666. PMID 6338005.
- H+ + orotidine-5-phosphate → CO2 + UMP in the cytosol. orotidine-5'-phosphate carboxy-lyase (UMP-forming) (EC 4.1.1.23), encoded by V3C99_004666. PMID 856170, 8631878, 9042911.
- dCTP + H2O → dUTP + NH3 in the cytosol. dCTP aminohydrolase (EC 3.5.4.13), no gene assigned.
- dUTP + H2O → dUMP + H+ + PPi in the cytosol. DUTP Diphosphatase, no gene assigned.
- dADP + H2O + mitooxidized thioredoxin → ADP + mitothioredoxin in the mitochondria. 2'-deoxyadenosine 5'-diphosphate:oxidized-thioredoxin 2'-oxidoreductase (EC 1.17.4.1), encoded by (V3C99_000041 and V3C99_001910 and V3C99_014447) or (V3C99_000041 and V3C99_001910). PMID 5553404, 5671058.
- dGDP + H2O + mitooxidized thioredoxin → GDP + mitothioredoxin in the mitochondria. 2'-deoxyguanosine 5'-diphosphate:oxidized-thioredoxin 2'-oxidoreductase (EC 1.17.4.1), encoded by (V3C99_000041 and V3C99_001910 and V3C99_014447) or (V3C99_000041 and V3C99_001910). PMID 5553404, 5671058.
- H+ + mitooxidized thioredoxin + NADPH → mitothioredoxin + NADP+ in the mitochondria. NADPH:oxidized-thioredoxin oxidoreductase (EC 1.8.1.9), encoded by V3C99_001116. PMID 5553404, 5671058.
- thioredoxin + UTP → dUTP + H2O + oxidized thioredoxin in the nucleus. 2'-deoxyuridine 5'-triphosphate:oxydized-thioredoxin 2'-oxidoreductase (EC 1.17.4.1), encoded by (V3C99_000041 and V3C99_001910 and V3C99_014447) or (V3C99_000041 and V3C99_001910). PMID 6997299, 8483833.
- 2-deoxy-D-ribose-1-phosphate + H2O → deoxyribose + Pi in the cytosol. MAR08072, no gene assigned.
- cytosine + H2O → NH3 + uracil in the cytosol. Cytosine aminohydrolase, no gene assigned.
- H2O + dGTP → H+ + PPi + dGMP in the extracellular. 2-Deoxyguanosine 5-Triphosphate Pyrophosphohydrolase (EC 3.6.1.19), encoded by V3C99_002302. PMID 15652174, 16752921, 17095758.